L-methionine biosynthesis via de novo pathway in Marinibacterium profundimaris

Class: Amino-acid biosynthesis. Proteins placed by automatic annotation (unreviewed entries).

Sub-pathway: L-homocysteine from O-succinyl-L-homoserine
Step 1 of 1. Genes: metZ (ATO3_16200, A0A225NNI4)
  O-succinyl-L-homoserine + hydrogen sulfide = L-homocysteine + succinate [RHEA:27826]

Sub-pathway: L-homoserine from L-aspartate
Step 1 of 3: aspartate kinase (EC 2.7.2.4). Genes: ATO3_20540 (A0A225NFD6)
  L-aspartate + ATP = 4-phospho-L-aspartate + ADP [RHEA:23776]
Step 2 of 3: aspartate-semialdehyde dehydrogenase (EC 1.2.1.11). Genes: asd (ATO3_07020, A0A225NNH7)
  L-aspartate 4-semialdehyde + phosphate + NADP(+) = 4-phospho-L-aspartate + NADPH + H(+) [RHEA:24284]

Sub-pathway: O-acetyl-L-homoserine from L-homoserine
Step 1 of 1: homoserine O-acetyltransferase (EC 2.3.1.31). Genes: metAA (ATO3_01675, A0A225NR62)
  L-homoserine + acetyl-CoA = O-acetyl-L-homoserine + CoA [RHEA:13701]

Not placed at a step:
Other members. Genes: ATO3_23295 (A0A225NGX2)
